Chorismate biosynthesis in Methylobacterium nodulans ORS 2060

Class: Metabolic intermediate biosynthesis. Proteins placed by automatic annotation (unreviewed entries).

Sub-pathway: chorismate from D-erythrose 4-phosphate and phosphoenolpyruvate
Step 2 of 7: 3-dehydroquinate synthase (EC 4.2.3.4). Genes: aroB (Mnod_1131, B8IJC2)
  7-phospho-2-dehydro-3-deoxy-D-arabino-heptonate = 3-dehydroquinate + phosphate [RHEA:21968]
Step 3 of 7: 3-dehydroquinate dehydratase (EC 4.2.1.10). Genes: aroQ (Mnod_0123, B8IUC5)
  3-dehydroquinate = 3-dehydroshikimate + H2O [RHEA:21096]
Step 4 of 7: shikimate dehydrogenase (NADP(+)) (EC 1.1.1.25). Genes: aroE (Mnod_1275, B8IKR9), Mnod_5661 (B8IQI8), Mnod_3753 (B8IRB9), aroE (Mnod_0118, B8IUC0), aroE (Mnod_0120, B8IUC2)
  shikimate + NADP(+) = 3-dehydroshikimate + NADPH + H(+) [RHEA:17737]
Step 5 of 7: shikimate kinase (EC 2.7.1.71). Genes: aroK (Mnod_2812, B8IFM8), aroK (Mnod_1132, B8IJC3)
  shikimate + ATP = 3-phosphoshikimate + ADP + H(+) [RHEA:13121]
Step 6 of 7: 3-phosphoshikimate 1-carboxyvinyltransferase (EC 2.5.1.19). Genes: aroA (Mnod_7109, B8IK64)
  3-phosphoshikimate + phosphoenolpyruvate = 5-O-(1-carboxyvinyl)-3-phosphoshikimate + phosphate [RHEA:21256]
